Teichoic acid biosynthesis - Mangrovibacillus cuniculi
KEGG pathway mcui00552
Organism: Mangrovibacillus cuniculi (Prokaryotes > Bacteria > Bacilli > Mangrovibacillus)
Genes are placed on KEGG's reference pathway by orthology. The organism may not use every step.
Class: Metabolism > Glycan biosynthesis and metabolism

Teichoic acids (TAs) are a class of cell surface glycopolymers found in the cell wall of Gram-positive bacteria. They are anionic polymers consisting of glycerol phosphate (GroP) or ribitol phosphate (RboP) repeat units linked by phosphodiester bonds. There are two types of teichoic acids: wall teichoic acid (WTA), which is attached to peptidoglycan by a disaccharide linkage unit, and lipoteichoic acid (LTA), which is attached to the plasma membrane by the Glc-DAG anchor. The repat units of both WTA and LTA may further be modified by glycosyl residues and/or D-alanine esters, generating structural variations.

## Reactions
di-trans,poly-cis-Undecaprenyl diphosphate => di-trans,poly-cis-Undecaprenyl phosphate. di-trans,poly-cis-Undecaprenyl diphosphate + H2O <=> di-trans,poly-cis-Undecaprenyl phosphate + Orthophosphate (R05627, EC 3.6.1.27). Catalysed by undecaprenyl-diphosphatase: G8O30_03320, G8O30_06240, G8O30_14950; undecaprenyl-diphosphatase: G8O30_13580.
UDP-N-acetyl-D-glucosamine + di-trans,poly-cis-Undecaprenyl phosphate => N-Acetyl-alpha-D-glucosaminyl-diphospho-ditrans,octacis-undecaprenol. UDP-N-acetyl-D-glucosamine + di-trans,poly-cis-Undecaprenyl phosphate <=> N-Acetyl-alpha-D-glucosaminyl-diphospho-ditrans,octacis-undecaprenol + UMP (R12859, EC 2.7.8.33). Catalysed by UDP-GlcNAc:undecaprenyl-phosphate/decaprenyl-phosphate GlcNAc-1-phosphate transferase: G8O30_11490.
N-Acetyl-alpha-D-glucosaminyl-diphospho-ditrans,octacis-undecaprenol + UDP-N-acetyl-D-mannosamine => N-Acetyl-beta-D-mannosaminyl-(1->4)-N-acetyl-alpha-D-glucosaminyl-diphospho-ditrans,octacis-undecaprenol. UDP-N-acetyl-D-mannosamine + N-Acetyl-alpha-D-glucosaminyl-diphospho-ditrans,octacis-undecaprenol <=> N-Acetyl-beta-D-mannosaminyl-(1->4)-N-acetyl-alpha-D-glucosaminyl-diphospho-ditrans,octacis-undecaprenol + UDP (R06129, EC 2.4.1.187). Catalysed by N-acetylglucosaminyldiphosphoundecaprenol N-acetyl-beta-D-mannosaminyltransferase: G8O30_11505.
UDP-N-acetyl-alpha-D-glucosamine => UDP-2-acetamido-4-dehydro-2,6-dideoxyglucose. UDP-N-acetyl-alpha-D-glucosamine <=> UDP-2-acetamido-4-dehydro-2,6-dideoxyglucose + H2O (R10266, EC 4.2.1.135). Catalysed by UDP-N-acetylglucosamine 4,6-dehydratase: G8O30_12195.
UDP-D-glucose + 1,2-Diacyl-sn-glycerol => beta-Glc-DAG. UDP-D-glucose + 1,2-Diacyl-sn-glycerol <=> UDP + beta-Glc-DAG (R12898, EC 2.4.1.315). Catalysed by processive 1,2-diacylglycerol beta-glucosyltransferase: G8O30_06485, G8O30_13065.
UDP-D-glucose + beta-Glc-DAG => Glc2-DAG. UDP-D-glucose + beta-Glc-DAG <=> UDP + Glc2-DAG (R12899, EC 2.4.1.315). Catalysed by processive 1,2-diacylglycerol beta-glucosyltransferase: G8O30_06485, G8O30_13065.
Phosphatidylglycerol + Glc2-DAG => GroP-Glc2DAG. Phosphatidylglycerol + Glc2-DAG <=> 1,2-Diacyl-sn-glycerol + GroP-Glc2DAG (R12900, EC 2.7.8.20). Catalysed by lipoteichoic acid synthase: G8O30_07800.
Phosphatidylglycerol + GroP-Glc2DAG => Polyglycerolphosphate lipoteichoic acid. n Phosphatidylglycerol + GroP-Glc2DAG <=> n 1,2-Diacyl-sn-glycerol + Polyglycerolphosphate lipoteichoic acid (R12901). Catalysed by lipoteichoic acid synthase: G8O30_07800.
Phosphatidylglycerol + GroP-Gal-Glc-DAG => Polyglycerolphosphate lipoteichoic acid. n Phosphatidylglycerol + GroP-Gal-Glc-DAG <=> n 1,2-Diacyl-sn-glycerol + Polyglycerolphosphate lipoteichoic acid (R12813). Catalysed by lipoteichoic acid synthase: G8O30_07800.

## Other genes on the map
G8O30_06320: LCP family protein [K01005; EC 2.7.8.-]
G8O30_11485: LytR family transcriptional regulator [K01005; EC 2.7.8.-]

## Compounds on the reference map, across all species
UDP-N-acetyl-alpha-D-glucosamine; Choline; D-Alanine; CDP-choline; Phosphatidylglycerol; CDP-glycerol; Choline phosphate; 1,2-Diacyl-sn-glycerol; CDP-ribitol; di-trans,poly-cis-Undecaprenyl diphosphate; UDP-2-acetamido-4-dehydro-2,6-dideoxyglucose; di-trans,poly-cis-Undecaprenyl phosphate; N-Acetyl-beta-D-mannosaminyl-(1->4)-N-acetyl-alpha-D-glucosaminyl-diphospho-ditrans,octacis-undecaprenol; UDP-D-glucose; UDP-D-galactose; UDP-N-acetyl-D-glucosamine; UDP-N-acetyl-D-galactosamine; UDP-N-acetyl-D-mannosamine; beta-GlcNAc-P-undecaprenol; N-Acetyl-alpha-D-glucosaminyl-diphospho-ditrans,octacis-undecaprenol; 4-O-[(2R)-1-Glycerophospho]-N-acetyl-beta-D-mannosaminyl-(1->4)-N-acetyl-alpha-D-glucosaminyl-diphospho-ditrans,octacis-undecaprenol; PolyGroP-WTA; alpha-Glycosylated WTA; Und-PP-GlcNAc-ManNAc-GroP-RboP; PolyRboP-WTA; beta-Glycosylated WTA; (Ala)1 (Glc)1 (GlcNAc)1 (Gro)1 (ManNAc)1 (Rib-ol)2 (*)1 (P)3 (PP-Und)1; (GlcNAc)1 (Gro)2 (ManNAc)1 (P)2 (PP-Und)1; (GlcNAc)1 (Gro)2 (ManNAc)1 (Rib-ol)1 (*)1 (P)3 (PP-Und)1; alpha-O-GlcNAcylated WTA; (Ala)1 (GlcNAc)2 (Gro)2 (ManNAc)1 (Rib-ol)1 (*)1 (P)3 (PP-Und)1; beta-O-GlcNAcylated WTA; (Ala)1 (GlcNAc)2 (Gro)2 (ManNAc)1 (Rib-ol)1 (*)1 (P)3 (PP-Und)1; (GlcNAc)2 (Gro)2 (ManNAc)1 (Rib-ol)1 (*)1 (P)3 (PP-Und)1; (Ala)1 (GlcNAc)2 (Gro)2 (ManNAc)1 (Rib-ol)1 (*)1 (P)3 (PP-Und)1; (Ala)1 (Glc)1 (GlcNAc)1 (Gro)2 (ManNAc)1 (*)1 (P)2 (PP-Und)1; beta-Glc-DAG; Glc2-DAG; GroP-Glc2DAG; Polyglycerolphosphate lipoteichoic acid; (DAG)1 (Glc)2 (GlcNAc)1 (Gro)2 (*)1 (P)2; (Ala)1 (DAG)1 (Glc)2 (GlcNAc)1 (Gro)2 (*)1 (P)2; alpha-Glc-DAG; GalGlc-DAG; GroP-Gal-Glc-DAG; Polyglycerolphosphate lipoteichoic acid; Und-P-Gal; (DAG)1 (Gal)2 (Glc)1 (Gro)2 (*)1 (P)2; (Ala)1 (DAG)1 (Gal)2 (Glc)1 (Gro)2 (*)1 (P)2; UDP-AATGal; (FucNAc4N)1 (PP-Und)1; (FucNAc4N)1 (Glc)1 (PP-Und)1; (FucNAc4N)1 (Glc)1 (Rib-ol)1 (P)1 (PP-Und)1; (FucNAc4N)1 (GalNAc)1 (Glc)1 (Rib-ol)1 (P)1 (PP-Und)1; (FucNAc4N)1 (GalNAc)2 (Glc)1 (Rib-ol)1 (P)1 (PP-Und)1; (Cho)1 (FucNAc4N)1 (GalNAc)2 (Glc)1 (Rib-ol)1 (P)2 (PP-Und)1; (Cho)2 (FucNAc4N)1 (GalNAc)2 (Glc)1 (Rib-ol)1 (P)3 (PP-Und)1; (Cho)4 (FucNAc4N)2 (GalNAc)4 (Glc)2 (Rib-ol)2 (*)1 (P)6 (PP-Und)1; (Cho)4 (DAG)1 (FucNAc4N)2 (GalNAc)4 (Glc)3 (Rib-ol)2 (*)1 (P)6

## Related pathways
Glycerolipid metabolism; Terpenoid backbone biosynthesis
